Organism: Lotus japonicus
Source: MapMan bin assignment (PLAZA 5.0)

Genes assigned to this bin (6):
Lj6g0020510, Lj3g0020438, Lj4g0021646, Lj3g0017204, LjContig00155g0026380, Lj1g0014648

MapMan bin: Solute transport > carrier-mediated transport > MFS superfamily > phosphate transporter (PHT4)
Identifier: 24.2.2.7
Parent bin: Solute transport > carrier-mediated transport > MFS superfamily
